Tetrahydrofolate biosynthesis in Actinopolyspora lacussalsi subsp. righensis

Class: Cofactor biosynthesis. Proteins placed by automatic annotation (unreviewed entries).

Sub-pathway: 2-amino-4-hydroxy-6-hydroxymethyl-7,8-dihydropteridine diphosphate from 7,8-dihydroneopterin triphosphate
Step 3 of 4: dihydroneopterin aldolase (EC 4.1.2.25). Genes: SAMN04487904_11219 (A0A1I7BN86)
  7,8-dihydroneopterin = 6-hydroxymethyl-7,8-dihydropterin + glycolaldehyde [RHEA:10540]
Step 4 of 4: 2-amino-4-hydroxy-6-hydroxymethyldihydropteridine diphosphokinase (EC 2.7.6.3). Genes: SAMN04487904_11218 (A0A1I7BN78)
  6-hydroxymethyl-7,8-dihydropterin + ATP = (7,8-dihydropterin-6-yl)methyl diphosphate + AMP + H(+) [RHEA:11412]

Sub-pathway: 7,8-dihydrofolate from 2-amino-4-hydroxy-6-hydroxymethyl-7,8-dihydropteridine diphosphate and 4-aminobenzoate
Step 1 of 2: dihydropteroate synthase (EC 2.5.1.15). Genes: SAMN04487904_11220 (A0A1I7BN88)
  (7,8-dihydropterin-6-yl)methyl diphosphate + 4-aminobenzoate = 7,8-dihydropteroate + diphosphate [RHEA:19949]

Not placed at a step:
Other members. Genes: SAMN04487904_101308 (A0A1I6X7S8)
